# ADGRG5
Organism: Homo sapiens
Evidence: text mining, prediction, high-throughput screens or automatic expansion of pathway diagrams; not curated as such by hand
Identifier: Q8IZF4
Protein name: Adhesion G protein-coupled receptor G5

Text-mined or predicted regulation:
Transcription factors without a cited paper, each regulates transcription of ADGRG5: BATF, BCL11A, SPI1 [ENCODE-proximal]; CEBPA, CTCF, EGR1, ESR1, ETS1, FOXA1, GATA3, HNF4A, STAT1, TAL1 [PAZAR, DoRothEA confidence D]; E2F1 [RegNetwork, TRED, DoRothEA confidence D]; EP300, MAX, SIN3A [ENCODE-distal]; LYL1, ZNF766 [ReMap, DoRothEA confidence D]